Alanine, aspartate and glutamate metabolism in Streptococcus chosunensis
Subsystem of 1433516.3 (emmamglass/ProbioticsAndWomensHealth), a genome-scale metabolic model of Streptococcus chosunensis. It holds 11 reactions and 15 genes.
The model file names no subsystems; reactions are grouped by the subsystem or pathway that their identifiers have in BiGG, VMH, KEGG or MetaCyc, so a group may be only a fragment of its pathway.
Identifiers like strn:SNAG_1227 are KEGG genes, often of other species, which seem to stand in for this genome's matching genes.

- H2O + NAD + L-Alanine ⇌ NADH + NH3 + Pyruvate + H+ in the cytosol. L-Alanine:NAD+ oxidoreductase (deaminating) (EC 1.4.1.1), encoded by strn:SNAG_1227.
- 2-Oxoglutarate + L-Alanine ⇌ Pyruvate + L-Glutamate in the cytosol. ALT (EC 2.6.1.2), encoded by smb:smi_0289.
- NADP + 2 L-Glutamate ⇌ NADPH + 2-Oxoglutarate + L-Glutamine + H+ in the cytosol. GOGAT (EC 1.4.1.13), encoded by poc:NCTC13071_01678 or pspo:PSPO_a1295.
- H2O + NADP + L-Glutamate ⇌ NADPH + NH3 + 2-Oxoglutarate + H+ in the cytosol. Glutamate Dehydrogenase 2 (EC 1.4.1.3, 1.4.1.4), encoded by poc:NCTC13071_01678 or sgw:D7D53_05110 or pspo:PSPO_a1295.
- H2O + L-Glutamine → NH3 + L-Glutamate in the cytosol. GLUN (EC 3.5.1.2, 3.5.1.38, 6.3.5.4), encoded by std:SPPN_06340 or haxi:HAALTHF_04080n or sgw:D7D53_02675.
- ATP + NH3 + L-Glutamate → ADP + Phosphate + L-Glutamine + H+ in the cytosol. Glutamate-Ammonia Ligase (EC 6.3.1.2), encoded by sor:SOR_0365.
- L-Glutamine + D-fructose-6-phosphate ⇌ L-Glutamate + D-Glucosamine phosphate in the cytosol. Glucosamine--Fructose-6-Phosphate Aminotransferase (Isomerizing) (EC 2.6.1.16), encoded by sgw:D7D53_00155 or lfb:C1X05_09295.
- 1-Pyrroline-5-carboxylate + 2 H2O + NAD ⇌ NADH + L-Glutamate + H+ in the cytosol. (S)-1-Pyrroline-5-Carboxylate:Nad+ Oxidoreductase (EC 1.5.1.12), no gene assigned.
- ATP + NH3 + L-Aspartate → L-Asparagine + PPi + AMP + 2 H+ in the cytosol. L-Aspartate:ammonia ligase (AMP-forming) (EC 6.3.1.1, 6.3.5.4), encoded by spn:SP_1970.
- H2O + L-Asparagine → NH3 + L-Aspartate in the cytosol. ASNN (EC 3.5.1.1, 3.5.1.38), encoded by sgw:D7D53_07780 or lec:LGMK_02530.
- 2-Oxo acid + L-Asparagine ⇌ 2-Oxosuccinamate + L-Amino acid in the cytosol. L-Asparagine:2-oxo-acid aminotransferase (EC 2.6.1.14), encoded by sgw:D7D53_05840.

Genes: spn:SP_1970, poc:NCTC13071_01678, pspo:PSPO_a1295, sgw:D7D53_05110, sor:SOR_0365, std:SPPN_06340, haxi:HAALTHF_04080n, sgw:D7D53_02675, strn:SNAG_1227, smb:smi_0289, sgw:D7D53_00155, lfb:C1X05_09295, sgw:D7D53_07780, lec:LGMK_02530, sgw:D7D53_05840